Thiamine metabolism - Planctomyces sp. SH-PL62
KEGG pathway plh00730
Organism: Planctomyces sp. SH-PL62 (Prokaryotes > Bacteria > Planctomycetota > Planctomyces)
Derived from the reference map by orthology, which does not show that the pathway is active here.
Class: Metabolism > Metabolism of cofactors and vitamins

## Thiamine biosynthesis, prokaryotes, AIR (+ DXP/glycine) => TMP/TPP (module M00895, partly present)
1. Sulfur-carrier protein => Adenylyl-[sulfur-carrier protein]. Reaction R07459. No gene is listed for this step.
2. Adenylyl-[sulfur-carrier protein] => Thiocarboxy-[sulfur-carrier protein]. Reaction R07461. No gene is listed for this step.
3. New starting compound: Glycine => Iminoglycine. Glycine + Oxygen <=> Iminoglycine + Hydrogen peroxide (R07463, EC 1.4.3.19). Catalysed by glycine oxidase: hcnC (VT85_21905).
4. 1-Deoxy-D-xylulose 5-phosphate + Iminoglycine + Thiocarboxy-[sulfur-carrier protein] => 2-[(2R,5Z)-2-Carboxy-4-methylthiazol-5(2H)-ylidene]ethyl phosphate. 1-Deoxy-D-xylulose 5-phosphate + Iminoglycine + Thiocarboxy-[sulfur-carrier protein] <=> 2-[(2R,5Z)-2-Carboxy-4-methylthiazol-5(2H)-ylidene]ethyl phosphate + Sulfur-carrier protein + 2 H2O (R10247, EC 2.8.1.10). Catalysed by thiazole synthase: thiG (VT85_15580).
5. 2-[(2R,5Z)-2-Carboxy-4-methylthiazol-5(2H)-ylidene]ethyl phosphate => 2-(2-Carboxy-4-methylthiazol-5-yl)ethyl phosphate. Reaction R09977. No gene is listed for this step.
6. New starting compound: Aminoimidazole ribotide => 4-Amino-2-methyl-5-(phosphooxymethyl)pyrimidine. Aminoimidazole ribotide + S-Adenosyl-L-methionine <=> 4-Amino-2-methyl-5-(phosphooxymethyl)pyrimidine + 5'-Deoxyadenosine + L-Methionine + Formate + CO (R03472, EC 4.1.99.17). Catalysed by phosphomethylpyrimidine synthase: thiC (VT85_04890).
7. 4-Amino-2-methyl-5-(phosphooxymethyl)pyrimidine => 4-Amino-5-hydroxymethyl-2-methylpyrimidine diphosphate. Reaction R04509. No gene is listed for this step.
8. 4-Amino-5-hydroxymethyl-2-methylpyrimidine diphosphate + 2-(2-Carboxy-4-methylthiazol-5-yl)ethyl phosphate => Thiamin monophosphate. 4-Amino-5-hydroxymethyl-2-methylpyrimidine diphosphate + 2-(2-Carboxy-4-methylthiazol-5-yl)ethyl phosphate <=> Thiamin monophosphate + Diphosphate + CO2 (R10712, EC 2.5.1.3). Catalysed by thiamine-phosphate pyrophosphorylase: thiE (VT85_09140).
9. Thiamin monophosphate => Thiamin diphosphate. ATP + Thiamin monophosphate <=> ADP + Thiamin diphosphate (R00617, EC 2.7.4.16). Catalysed by thiamine-monophosphate kinase: thiL (VT85_21145).

## Further reactions
Thiamin monophosphate => Thiamine. Thiamin monophosphate + H2O <=> Thiamine + Orthophosphate (R02135, EC 3.1.3.1, 3.1.3.100). Catalysed by alkaline phosphatase: phoA_1 (VT85_00795); ribosome biogenesis GTPase / thiamine phosphate phosphatase: rsgA (VT85_04220).
4-Amino-5-hydroxymethyl-2-methylpyrimidine diphosphate + 4-Methyl-5-(2-phosphooxyethyl)thiazole => Thiamin monophosphate. 4-Amino-5-hydroxymethyl-2-methylpyrimidine diphosphate + 4-Methyl-5-(2-phosphooxyethyl)thiazole <=> Diphosphate + Thiamin monophosphate (R03223, EC 2.5.1.3). Catalysed by thiamine-phosphate pyrophosphorylase: thiE.
Thiamin diphosphate => Thiamin monophosphate. Thiamin diphosphate + H2O <=> Thiamin monophosphate + Orthophosphate (R00615, EC 3.6.1.-). Catalysed by ribosome biogenesis GTPase / thiamine phosphate phosphatase: rsgA.
Thiamin diphosphate => Thiamin triphosphate. Thiamin diphosphate + ADP <=> Thiamin triphosphate + AMP (R11319, EC 2.7.4.3). Catalysed by adenylate kinase: adk_1 (VT85_12870), adk_2 (VT85_15155).
D-Glyceraldehyde 3-phosphate + Pyruvate => 1-Deoxy-D-xylulose 5-phosphate. Pyruvate + D-Glyceraldehyde 3-phosphate <=> 1-Deoxy-D-xylulose 5-phosphate + CO2 (R05636, EC 2.2.1.7). Catalysed by 1-deoxy-D-xylulose-5-phosphate synthase: dxs (VT85_23295).
[Enzyme]-cysteine + L-Cysteine => [Enzyme]-S-sulfanylcysteine. [Enzyme]-cysteine + L-Cysteine <=> [Enzyme]-S-sulfanylcysteine + L-Alanine (R07460, EC 2.8.1.7). Catalysed by cysteine desulfurase: iscS (VT85_06255), nifS (VT85_25465).
